Reactions with no subsystem in Rhodotorula toruloides (part 3 of 17)
Subsystem of IMPORTMODELS (hanpo-GEM), a genome-scale metabolic model of Rhodotorula toruloides. It holds 2946 reactions and 324 genes.

reaction | equation | compartment | EC | gene rule | PMID
TAG (1-18:2, 2-18:2, 3-18:0) transport, ER membrane-lipid particle | triglyceride (1-18:2, 2-18:2, 3-18:0) [endoplasmic reticulum membrane] ⇌ triglyceride (1-18:2, 2-18:2, 3-18:0) [lipid particle] | several | - | - | -
PC (1-16:0, 2-18:2) diacylglycerol (1-18:3, 2-18:2) acyltransferase, ER membrane | diglyceride (1-18:3, 2-18:2) + phosphatidylcholine (1-16:0, 2-18:2) ⇌ triglyceride (1-18:3, 2-18:2, 3-16:0) + 1-acylglycerophosphocholine (18:2) | endoplasmic reticulum membrane | - | RHTO_01945 | -
PE (1-16:0, 2-18:1) diacylglycerol (1-18:3, 2-18:2) acyltransferase, ER membrane | diglyceride (1-18:3, 2-18:2) + phosphatidylethanolamine (1-16:0, 2-18:1) ⇌ triglyceride (1-18:3, 2-18:2, 3-16:0) + 1-acylglycerophosphoethanolamine (18:1) | endoplasmic reticulum membrane | - | RHTO_01945 | -
PE (1-16:0, 2-18:2) diacylglycerol (1-18:3, 2-18:2) acyltransferase, ER membrane | diglyceride (1-18:3, 2-18:2) + phosphatidylethanolamine (1-16:0, 2-18:2) ⇌ triglyceride (1-18:3, 2-18:2, 3-16:0) + 1-acylglycerophosphoethanolamine (18:2) | endoplasmic reticulum membrane | - | RHTO_01945 | -
PC (1-16:0, 2-18:1) diacylglycerol (1-18:3, 2-18:2) acyltransferase, ER membrane | diglyceride (1-18:3, 2-18:2) + phosphatidylcholine (1-16:0, 2-18:1) ⇌ triglyceride (1-18:3, 2-18:2, 3-16:0) + 1-acylglycerophosphocholine (18:1) | endoplasmic reticulum membrane | - | RHTO_01945 | -
TAG (1-18:3, 2-18:2, 3-16:0) transport, ER membrane-lipid particle | triglyceride (1-18:3, 2-18:2, 3-16:0) [endoplasmic reticulum membrane] ⇌ triglyceride (1-18:3, 2-18:2, 3-16:0) [lipid particle] | several | - | - | -
TAG lipase (1-18:3, 2-18:2, 3-16:0), lipid particle | triglyceride (1-18:3, 2-18:2, 3-16:0) + H2O → diglyceride (1-18:3, 2-18:2) + H+ + palmitate | lipid particle | - | RHTO_00361 | -
diacylglycerol acyltransferase (1-18:3, 2-18:2, 3-16:0), lipid particle | diglyceride (1-18:3, 2-18:2) + palmitoyl-CoA → triglyceride (1-18:3, 2-18:2, 3-16:0) + coenzyme A | lipid particle | - | RHTO_01962 | -
diacylglycerol acyltransferase (1-18:3, 2-18:2, 3-18:0), lipid particle | diglyceride (1-18:3, 2-18:2) + stearoyl-CoA → triglyceride (1-18:3, 2-18:2, 3-18:0) + coenzyme A | lipid particle | - | RHTO_01962 | -
TAG lipase (1-18:3, 2-18:2, 3-18:0), lipid particle | triglyceride (1-18:3, 2-18:2, 3-18:0) + H2O → diglyceride (1-18:3, 2-18:2) + H+ + stearate | lipid particle | - | RHTO_00361 | -
diacylglycerol acyltransferase (1-18:3, 2-18:2, 3-18:1), lipid particle | diglyceride (1-18:3, 2-18:2) + oleoyl-CoA → triglyceride (1-18:3, 2-18:2, 3-18:1) + coenzyme A | lipid particle | - | RHTO_01962 | -
TAG lipase (1-18:3, 2-18:2, 3-18:1), lipid particle | triglyceride (1-18:3, 2-18:2, 3-18:1) + H2O → diglyceride (1-18:3, 2-18:2) + H+ + oleate | lipid particle | - | RHTO_00361 | -
diacylglycerol acyltransferase (1-18:3, 2-18:2, 3-18:2), lipid particle | linoleoyl-CoA + diglyceride (1-18:3, 2-18:2) → triglyceride (1-18:3, 2-18:2, 3-18:2) + coenzyme A | lipid particle | - | RHTO_01962 | -
TAG lipase (1-18:3, 2-18:2, 3-18:2), lipid particle | triglyceride (1-18:3, 2-18:2, 3-18:2) + H2O → linoleate + diglyceride (1-18:3, 2-18:2) + H+ | lipid particle | - | RHTO_00361 | -
DAG lipase (1-18:3, 2-18:2), lipid particle | diglyceride (1-18:3, 2-18:2) + H2O → linoleate + 1-monoglyceride (18:3) + H+ | lipid particle | - | RHTO_00361 | -
diglyceride (1-18:3, 2-18:2) transport, cytoplasm-lipid particle | diglyceride (1-18:3, 2-18:2) [cytoplasm] ⇌ diglyceride (1-18:3, 2-18:2) [lipid particle] | several | - | - | -
TAG (1-18:3, 2-18:2, 3-18:2) transport, ER membrane-lipid particle | triglyceride (1-18:3, 2-18:2, 3-18:2) [endoplasmic reticulum membrane] ⇌ triglyceride (1-18:3, 2-18:2, 3-18:2) [lipid particle] | several | - | - | -
TAG (1-18:3, 2-18:2, 3-18:1) transport, ER membrane-lipid particle | triglyceride (1-18:3, 2-18:2, 3-18:1) [endoplasmic reticulum membrane] ⇌ triglyceride (1-18:3, 2-18:2, 3-18:1) [lipid particle] | several | - | - | -
TAG (1-18:3, 2-18:2, 3-18:0) transport, ER membrane-lipid particle | triglyceride (1-18:3, 2-18:2, 3-18:0) [endoplasmic reticulum membrane] ⇌ triglyceride (1-18:3, 2-18:2, 3-18:0) [lipid particle] | several | - | - | -
PC (1-16:0, 2-18:1) diacylglycerol (1-16:0, 2-18:3) acyltransferase, ER membrane | diglyceride (1-16:0, 2-18:3) + phosphatidylcholine (1-16:0, 2-18:1) ⇌ triglyceride (1-16:0, 2-18:3, 3-16:0) + 1-acylglycerophosphocholine (18:1) | endoplasmic reticulum membrane | - | RHTO_01945 | -
PE (1-16:0, 2-18:1) diacylglycerol (1-16:0, 2-18:3) acyltransferase, ER membrane | diglyceride (1-16:0, 2-18:3) + phosphatidylethanolamine (1-16:0, 2-18:1) ⇌ triglyceride (1-16:0, 2-18:3, 3-16:0) + 1-acylglycerophosphoethanolamine (18:1) | endoplasmic reticulum membrane | - | RHTO_01945 | -
PE (1-16:0, 2-18:2) diacylglycerol (1-16:0, 2-18:3) acyltransferase, ER membrane | diglyceride (1-16:0, 2-18:3) + phosphatidylethanolamine (1-16:0, 2-18:2) ⇌ triglyceride (1-16:0, 2-18:3, 3-16:0) + 1-acylglycerophosphoethanolamine (18:2) | endoplasmic reticulum membrane | - | RHTO_01945 | -
PE (1-16:0, 2-18:3) diacylglycerol (1-16:0, 2-18:3) acyltransferase, ER membrane | diglyceride (1-16:0, 2-18:3) + phosphatidylethanolamine (1-16:0, 2-18:3) ⇌ triglyceride (1-16:0, 2-18:3, 3-16:0) + 1-acylglycerophosphoethanolamine (18:3) | endoplasmic reticulum membrane | - | RHTO_01945 | -
PC (1-16:0, 2-18:2) diacylglycerol (1-16:0, 2-18:3) acyltransferase, ER membrane | diglyceride (1-16:0, 2-18:3) + phosphatidylcholine (1-16:0, 2-18:2) ⇌ triglyceride (1-16:0, 2-18:3, 3-16:0) + 1-acylglycerophosphocholine (18:2) | endoplasmic reticulum membrane | - | RHTO_01945 | -
PC (1-16:0, 2-18:3) diacylglycerol (1-16:0, 2-18:3) acyltransferase, ER membrane | diglyceride (1-16:0, 2-18:3) + phosphatidylcholine (1-16:0, 2-18:3) ⇌ triglyceride (1-16:0, 2-18:3, 3-16:0) + 1-acylglycerophosphocholine (18:3) | endoplasmic reticulum membrane | - | RHTO_01945 | -
TAG (1-16:0, 2-18:3, 3-16:0) transport, ER membrane-lipid particle | triglyceride (1-16:0, 2-18:3, 3-16:0) [endoplasmic reticulum membrane] ⇌ triglyceride (1-16:0, 2-18:3, 3-16:0) [lipid particle] | several | - | - | -
TAG lipase (1-16:0, 2-18:3, 3-16:0), lipid particle | triglyceride (1-16:0, 2-18:3, 3-16:0) + H2O → diglyceride (1-16:0, 2-18:3) + H+ + palmitate | lipid particle | - | RHTO_00361 | -
diacylglycerol acyltransferase (1-16:0, 2-18:3, 3-16:0), lipid particle | diglyceride (1-16:0, 2-18:3) + palmitoyl-CoA → triglyceride (1-16:0, 2-18:3, 3-16:0) + coenzyme A | lipid particle | - | RHTO_01962 | -
DAG lipase (1-16:0, 2-18:3), lipid particle | diglyceride (1-16:0, 2-18:3) + H2O → linolenate + H+ + 1-monoglyceride (16:0) | lipid particle | - | RHTO_00361 | -
fatty-acid--CoA ligase (linolenoyl-CoA), lipid particle | linolenate + coenzyme A + ATP → linolenoyl-CoA + diphosphate + AMP | lipid particle | - | RHTO_00058 or RHTO_04350 | -
glycerol-3-phosphate acyltransferase (18:3), lipid particle | linolenoyl-CoA + glycerol 3-phosphate → 1-acyl-sn-glycerol 3-phosphate (18:3) + coenzyme A | lipid particle | - | RHTO_04314 | -
1-acyl-sn-glycerol-3-phosphate acyltransferase (1-18:3, 2-18:1), lipid particle | 1-acyl-sn-glycerol 3-phosphate (18:3) + oleoyl-CoA → phosphatidate (1-18:3, 2-18:1) + coenzyme A | lipid particle | - | RHTO_06718 | -
phosphatidate (1-18:3, 2-18:1) transport, lipid particle-ER membrane | phosphatidate (1-18:3, 2-18:1) [lipid particle] ⇌ phosphatidate (1-18:3, 2-18:1) [endoplasmic reticulum membrane] | several | - | - | -
PA phosphatase (1-18:3, 2-18:1), ER membrane | phosphatidate (1-18:3, 2-18:1) + H2O → diglyceride (1-18:3, 2-18:1) + phosphate | endoplasmic reticulum membrane | - | RHTO_04894 | -
diacylglycerol acyltransferase (1-18:3, 2-18:1, 3-16:0), ER membrane | diglyceride (1-18:3, 2-18:1) + palmitoyl-CoA → triglyceride (1-18:3, 2-18:1, 3-16:0) + coenzyme A | endoplasmic reticulum membrane | - | RHTO_00726 or RHTO_01962 | -
diacylglycerol acyltransferase (1-18:3, 2-18:1, 3-18:0), ER membrane | diglyceride (1-18:3, 2-18:1) + stearoyl-CoA → triglyceride (1-18:3, 2-18:1, 3-18:0) + coenzyme A | endoplasmic reticulum membrane | - | RHTO_00726 or RHTO_01962 | -
PE (1-18:0, 2-18:1) diacylglycerol (1-18:3, 2-18:1) acyltransferase, ER membrane | diglyceride (1-18:3, 2-18:1) + phosphatidylethanolamine (1-18:0, 2-18:1) ⇌ triglyceride (1-18:3, 2-18:1, 3-18:0) + 1-acylglycerophosphoethanolamine (18:1) | endoplasmic reticulum membrane | - | RHTO_01945 | -
PC (1-18:0, 2-18:1) diacylglycerol (1-18:3, 2-18:1) acyltransferase, ER membrane | diglyceride (1-18:3, 2-18:1) + phosphatidylcholine (1-18:0, 2-18:1) ⇌ triglyceride (1-18:3, 2-18:1, 3-18:0) + 1-acylglycerophosphocholine (18:1) | endoplasmic reticulum membrane | - | RHTO_01945 | -
PC (1-16:0, 2-18:1) diacylglycerol (1-18:0, 2-18:3) acyltransferase, ER membrane | diglyceride (1-18:0, 2-18:3) + phosphatidylcholine (1-16:0, 2-18:1) ⇌ triglyceride (1-18:0, 2-18:3, 3-16:0) + 1-acylglycerophosphocholine (18:1) | endoplasmic reticulum membrane | - | RHTO_01945 | -
PE (1-16:0, 2-18:1) diacylglycerol (1-18:0, 2-18:3) acyltransferase, ER membrane | diglyceride (1-18:0, 2-18:3) + phosphatidylethanolamine (1-16:0, 2-18:1) ⇌ triglyceride (1-18:0, 2-18:3, 3-16:0) + 1-acylglycerophosphoethanolamine (18:1) | endoplasmic reticulum membrane | - | RHTO_01945 | -
PE (1-16:0, 2-18:2) diacylglycerol (1-18:0, 2-18:3) acyltransferase, ER membrane | diglyceride (1-18:0, 2-18:3) + phosphatidylethanolamine (1-16:0, 2-18:2) ⇌ triglyceride (1-18:0, 2-18:3, 3-16:0) + 1-acylglycerophosphoethanolamine (18:2) | endoplasmic reticulum membrane | - | RHTO_01945 | -
PE (1-16:0, 2-18:3) diacylglycerol (1-18:0, 2-18:3) acyltransferase, ER membrane | diglyceride (1-18:0, 2-18:3) + phosphatidylethanolamine (1-16:0, 2-18:3) ⇌ triglyceride (1-18:0, 2-18:3, 3-16:0) + 1-acylglycerophosphoethanolamine (18:3) | endoplasmic reticulum membrane | - | RHTO_01945 | -
PC (1-16:0, 2-18:2) diacylglycerol (1-18:0, 2-18:3) acyltransferase, ER membrane | diglyceride (1-18:0, 2-18:3) + phosphatidylcholine (1-16:0, 2-18:2) ⇌ triglyceride (1-18:0, 2-18:3, 3-16:0) + 1-acylglycerophosphocholine (18:2) | endoplasmic reticulum membrane | - | RHTO_01945 | -
PC (1-16:0, 2-18:3) diacylglycerol (1-18:0, 2-18:3) acyltransferase, ER membrane | diglyceride (1-18:0, 2-18:3) + phosphatidylcholine (1-16:0, 2-18:3) ⇌ triglyceride (1-18:0, 2-18:3, 3-16:0) + 1-acylglycerophosphocholine (18:3) | endoplasmic reticulum membrane | - | RHTO_01945 | -
TAG (1-18:0, 2-18:3, 3-16:0) transport, ER membrane-lipid particle | triglyceride (1-18:0, 2-18:3, 3-16:0) [endoplasmic reticulum membrane] ⇌ triglyceride (1-18:0, 2-18:3, 3-16:0) [lipid particle] | several | - | - | -
TAG lipase (1-18:0, 2-18:3, 3-16:0), lipid particle | triglyceride (1-18:0, 2-18:3, 3-16:0) + H2O → diglyceride (1-18:0, 2-18:3) + H+ + palmitate | lipid particle | - | RHTO_00361 | -
diacylglycerol acyltransferase (1-18:0, 2-18:3, 3-16:0), lipid particle | diglyceride (1-18:0, 2-18:3) + palmitoyl-CoA → triglyceride (1-18:0, 2-18:3, 3-16:0) + coenzyme A | lipid particle | - | RHTO_01962 | -
diacylglycerol acyltransferase (1-18:0, 2-18:3, 3-18:0), lipid particle | diglyceride (1-18:0, 2-18:3) + stearoyl-CoA → triglyceride (1-18:0, 2-18:3, 3-18:0) + coenzyme A | lipid particle | - | RHTO_01962 | -
TAG lipase (1-18:0, 2-18:3, 3-18:0), lipid particle | triglyceride (1-18:0, 2-18:3, 3-18:0) + H2O → diglyceride (1-18:0, 2-18:3) + H+ + stearate | lipid particle | - | RHTO_00361 | -
DAG lipase (1-18:0, 2-18:3), lipid particle | diglyceride (1-18:0, 2-18:3) + H2O → linolenate + H+ + 1-monoglyceride (18:0) | lipid particle | - | RHTO_00361 | -
diglyceride (1-18:0, 2-18:3) transport, cytoplasm-lipid particle | diglyceride (1-18:0, 2-18:3) [cytoplasm] ⇌ diglyceride (1-18:0, 2-18:3) [lipid particle] | several | - | - | -
TAG (1-18:0, 2-18:3, 3-18:0) transport, ER membrane-lipid particle | triglyceride (1-18:0, 2-18:3, 3-18:0) [endoplasmic reticulum membrane] ⇌ triglyceride (1-18:0, 2-18:3, 3-18:0) [lipid particle] | several | - | - | -
PC (1-16:0, 2-18:3) diacylglycerol (1-18:3, 2-18:3) acyltransferase, ER membrane | diglyceride (1-18:3, 2-18:3) + phosphatidylcholine (1-16:0, 2-18:3) ⇌ triglyceride (1-18:3, 2-18:3, 3-16:0) + 1-acylglycerophosphocholine (18:3) | endoplasmic reticulum membrane | - | RHTO_01945 | -
PE (1-16:0, 2-18:1) diacylglycerol (1-18:3, 2-18:3) acyltransferase, ER membrane | diglyceride (1-18:3, 2-18:3) + phosphatidylethanolamine (1-16:0, 2-18:1) ⇌ triglyceride (1-18:3, 2-18:3, 3-16:0) + 1-acylglycerophosphoethanolamine (18:1) | endoplasmic reticulum membrane | - | RHTO_01945 | -
PE (1-16:0, 2-18:2) diacylglycerol (1-18:3, 2-18:3) acyltransferase, ER membrane | diglyceride (1-18:3, 2-18:3) + phosphatidylethanolamine (1-16:0, 2-18:2) ⇌ triglyceride (1-18:3, 2-18:3, 3-16:0) + 1-acylglycerophosphoethanolamine (18:2) | endoplasmic reticulum membrane | - | RHTO_01945 | -
PE (1-16:0, 2-18:3) diacylglycerol (1-18:3, 2-18:3) acyltransferase, ER membrane | diglyceride (1-18:3, 2-18:3) + phosphatidylethanolamine (1-16:0, 2-18:3) ⇌ triglyceride (1-18:3, 2-18:3, 3-16:0) + 1-acylglycerophosphoethanolamine (18:3) | endoplasmic reticulum membrane | - | RHTO_01945 | -
PC (1-16:0, 2-18:1) diacylglycerol (1-18:3, 2-18:3) acyltransferase, ER membrane | diglyceride (1-18:3, 2-18:3) + phosphatidylcholine (1-16:0, 2-18:1) ⇌ triglyceride (1-18:3, 2-18:3, 3-16:0) + 1-acylglycerophosphocholine (18:1) | endoplasmic reticulum membrane | - | RHTO_01945 | -
PC (1-16:0, 2-18:2) diacylglycerol (1-18:3, 2-18:3) acyltransferase, ER membrane | diglyceride (1-18:3, 2-18:3) + phosphatidylcholine (1-16:0, 2-18:2) ⇌ triglyceride (1-18:3, 2-18:3, 3-16:0) + 1-acylglycerophosphocholine (18:2) | endoplasmic reticulum membrane | - | RHTO_01945 | -
TAG (1-18:3, 2-18:3, 3-16:0) transport, ER membrane-lipid particle | triglyceride (1-18:3, 2-18:3, 3-16:0) [endoplasmic reticulum membrane] ⇌ triglyceride (1-18:3, 2-18:3, 3-16:0) [lipid particle] | several | - | - | -
TAG lipase (1-18:3, 2-18:3, 3-16:0), lipid particle | triglyceride (1-18:3, 2-18:3, 3-16:0) + H2O → diglyceride (1-18:3, 2-18:3) + H+ + palmitate | lipid particle | - | RHTO_00361 | -
diacylglycerol acyltransferase (1-18:3, 2-18:3, 3-16:0), lipid particle | diglyceride (1-18:3, 2-18:3) + palmitoyl-CoA → triglyceride (1-18:3, 2-18:3, 3-16:0) + coenzyme A | lipid particle | - | RHTO_01962 | -
diacylglycerol acyltransferase (1-18:3, 2-18:3, 3-18:0), lipid particle | diglyceride (1-18:3, 2-18:3) + stearoyl-CoA → triglyceride (1-18:3, 2-18:3, 3-18:0) + coenzyme A | lipid particle | - | RHTO_01962 | -
TAG lipase (1-18:3, 2-18:3, 3-18:0), lipid particle | triglyceride (1-18:3, 2-18:3, 3-18:0) + H2O → diglyceride (1-18:3, 2-18:3) + H+ + stearate | lipid particle | - | RHTO_00361 | -
diacylglycerol acyltransferase (1-18:3, 2-18:3, 3-18:1), lipid particle | diglyceride (1-18:3, 2-18:3) + oleoyl-CoA → triglyceride (1-18:3, 2-18:3, 3-18:1) + coenzyme A | lipid particle | - | RHTO_01962 | -
TAG lipase (1-18:3, 2-18:3, 3-18:1), lipid particle | triglyceride (1-18:3, 2-18:3, 3-18:1) + H2O → diglyceride (1-18:3, 2-18:3) + H+ + oleate | lipid particle | - | RHTO_00361 | -
diacylglycerol acyltransferase (1-18:3, 2-18:3, 3-18:2), lipid particle | linoleoyl-CoA + diglyceride (1-18:3, 2-18:3) → triglyceride (1-18:3, 2-18:3, 3-18:2) + coenzyme A | lipid particle | - | RHTO_01962 | -
TAG lipase (1-18:3, 2-18:3, 3-18:2), lipid particle | triglyceride (1-18:3, 2-18:3, 3-18:2) + H2O → linoleate + diglyceride (1-18:3, 2-18:3) + H+ | lipid particle | - | RHTO_00361 | -
diacylglycerol acyltransferase (1-18:3, 2-18:3, 3-18:3), lipid particle | linolenoyl-CoA + diglyceride (1-18:3, 2-18:3) → triglyceride (1-18:3, 2-18:3, 3-18:3) + coenzyme A | lipid particle | - | RHTO_01962 | -
TAG lipase (1-18:3, 2-18:3, 3-18:3), lipid particle | triglyceride (1-18:3, 2-18:3, 3-18:3) + H2O → linolenate + diglyceride (1-18:3, 2-18:3) + H+ | lipid particle | - | RHTO_00361 | -
DAG lipase (1-18:3, 2-18:3), lipid particle | diglyceride (1-18:3, 2-18:3) + H2O → linolenate + 1-monoglyceride (18:3) + H+ | lipid particle | - | RHTO_00361 | -
diglyceride (1-18:3, 2-18:3) transport, cytoplasm-lipid particle | diglyceride (1-18:3, 2-18:3) [cytoplasm] ⇌ diglyceride (1-18:3, 2-18:3) [lipid particle] | several | - | - | -
TAG (1-18:3, 2-18:3, 3-18:3) transport, ER membrane-lipid particle | triglyceride (1-18:3, 2-18:3, 3-18:3) [endoplasmic reticulum membrane] ⇌ triglyceride (1-18:3, 2-18:3, 3-18:3) [lipid particle] | several | - | - | -
TAG (1-18:3, 2-18:3, 3-18:2) transport, ER membrane-lipid particle | triglyceride (1-18:3, 2-18:3, 3-18:2) [endoplasmic reticulum membrane] ⇌ triglyceride (1-18:3, 2-18:3, 3-18:2) [lipid particle] | several | - | - | -
TAG (1-18:3, 2-18:3, 3-18:1) transport, ER membrane-lipid particle | triglyceride (1-18:3, 2-18:3, 3-18:1) [endoplasmic reticulum membrane] ⇌ triglyceride (1-18:3, 2-18:3, 3-18:1) [lipid particle] | several | - | - | -
TAG (1-18:3, 2-18:3, 3-18:0) transport, ER membrane-lipid particle | triglyceride (1-18:3, 2-18:3, 3-18:0) [endoplasmic reticulum membrane] ⇌ triglyceride (1-18:3, 2-18:3, 3-18:0) [lipid particle] | several | - | - | -
PC (1-18:0, 2-18:2) diacylglycerol (1-18:0, 2-18:2) acyltransferase, ER membrane | diglyceride (1-18:0, 2-18:2) + phosphatidylcholine (1-18:0, 2-18:2) ⇌ triglyceride (1-18:0, 2-18:2, 3-18:0) + 1-acylglycerophosphocholine (18:2) | endoplasmic reticulum membrane | - | RHTO_01945 | -
PE (1-18:0, 2-18:1) diacylglycerol (1-18:0, 2-18:2) acyltransferase, ER membrane | diglyceride (1-18:0, 2-18:2) + phosphatidylethanolamine (1-18:0, 2-18:1) ⇌ triglyceride (1-18:0, 2-18:2, 3-18:0) + 1-acylglycerophosphoethanolamine (18:1) | endoplasmic reticulum membrane | - | RHTO_01945 | -
PE (1-18:0, 2-18:2) diacylglycerol (1-18:0, 2-18:2) acyltransferase, ER membrane | diglyceride (1-18:0, 2-18:2) + phosphatidylethanolamine (1-18:0, 2-18:2) ⇌ triglyceride (1-18:0, 2-18:2, 3-18:0) + 1-acylglycerophosphoethanolamine (18:2) | endoplasmic reticulum membrane | - | RHTO_01945 | -
PC (1-18:0, 2-18:1) diacylglycerol (1-18:0, 2-18:2) acyltransferase, ER membrane | diglyceride (1-18:0, 2-18:2) + phosphatidylcholine (1-18:0, 2-18:1) ⇌ triglyceride (1-18:0, 2-18:2, 3-18:0) + 1-acylglycerophosphocholine (18:1) | endoplasmic reticulum membrane | - | RHTO_01945 | -
PC (1-18:0, 2-18:1) diacylglycerol (1-18:2, 2-18:1) acyltransferase, ER membrane | diglyceride (1-18:2, 2-18:1) + phosphatidylcholine (1-18:0, 2-18:1) ⇌ triglyceride (1-18:2, 2-18:1, 3-18:0) + 1-acylglycerophosphocholine (18:1) | endoplasmic reticulum membrane | - | RHTO_01945 | -
PE (1-18:0, 2-18:1) diacylglycerol (1-18:2, 2-18:1) acyltransferase, ER membrane | diglyceride (1-18:2, 2-18:1) + phosphatidylethanolamine (1-18:0, 2-18:1) ⇌ triglyceride (1-18:2, 2-18:1, 3-18:0) + 1-acylglycerophosphoethanolamine (18:1) | endoplasmic reticulum membrane | - | RHTO_01945 | -
PE (1-18:0, 2-18:1) diacylglycerol (1-18:2, 2-18:2) acyltransferase, ER membrane | diglyceride (1-18:2, 2-18:2) + phosphatidylethanolamine (1-18:0, 2-18:1) ⇌ triglyceride (1-18:2, 2-18:2, 3-18:0) + 1-acylglycerophosphoethanolamine (18:1) | endoplasmic reticulum membrane | - | RHTO_01945 | -
PE (1-18:0, 2-18:2) diacylglycerol (1-18:2, 2-18:2) acyltransferase, ER membrane | diglyceride (1-18:2, 2-18:2) + phosphatidylethanolamine (1-18:0, 2-18:2) ⇌ triglyceride (1-18:2, 2-18:2, 3-18:0) + 1-acylglycerophosphoethanolamine (18:2) | endoplasmic reticulum membrane | - | RHTO_01945 | -
PC (1-18:0, 2-18:1) diacylglycerol (1-18:2, 2-18:2) acyltransferase, ER membrane | diglyceride (1-18:2, 2-18:2) + phosphatidylcholine (1-18:0, 2-18:1) ⇌ triglyceride (1-18:2, 2-18:2, 3-18:0) + 1-acylglycerophosphocholine (18:1) | endoplasmic reticulum membrane | - | RHTO_01945 | -
PC (1-18:0, 2-18:2) diacylglycerol (1-18:2, 2-18:2) acyltransferase, ER membrane | diglyceride (1-18:2, 2-18:2) + phosphatidylcholine (1-18:0, 2-18:2) ⇌ triglyceride (1-18:2, 2-18:2, 3-18:0) + 1-acylglycerophosphocholine (18:2) | endoplasmic reticulum membrane | - | RHTO_01945 | -
PC (1-18:0, 2-18:2) diacylglycerol (1-18:3, 2-18:2) acyltransferase, ER membrane | diglyceride (1-18:3, 2-18:2) + phosphatidylcholine (1-18:0, 2-18:2) ⇌ triglyceride (1-18:3, 2-18:2, 3-18:0) + 1-acylglycerophosphocholine (18:2) | endoplasmic reticulum membrane | - | RHTO_01945 | -
PE (1-18:0, 2-18:1) diacylglycerol (1-18:3, 2-18:2) acyltransferase, ER membrane | diglyceride (1-18:3, 2-18:2) + phosphatidylethanolamine (1-18:0, 2-18:1) ⇌ triglyceride (1-18:3, 2-18:2, 3-18:0) + 1-acylglycerophosphoethanolamine (18:1) | endoplasmic reticulum membrane | - | RHTO_01945 | -
PE (1-18:0, 2-18:2) diacylglycerol (1-18:3, 2-18:2) acyltransferase, ER membrane | diglyceride (1-18:3, 2-18:2) + phosphatidylethanolamine (1-18:0, 2-18:2) ⇌ triglyceride (1-18:3, 2-18:2, 3-18:0) + 1-acylglycerophosphoethanolamine (18:2) | endoplasmic reticulum membrane | - | RHTO_01945 | -
PC (1-18:0, 2-18:1) diacylglycerol (1-18:3, 2-18:2) acyltransferase, ER membrane | diglyceride (1-18:3, 2-18:2) + phosphatidylcholine (1-18:0, 2-18:1) ⇌ triglyceride (1-18:3, 2-18:2, 3-18:0) + 1-acylglycerophosphocholine (18:1) | endoplasmic reticulum membrane | - | RHTO_01945 | -
PC (1-18:0, 2-18:1) diacylglycerol (1-18:0, 2-18:3) acyltransferase, ER membrane | diglyceride (1-18:0, 2-18:3) + phosphatidylcholine (1-18:0, 2-18:1) ⇌ triglyceride (1-18:0, 2-18:3, 3-18:0) + 1-acylglycerophosphocholine (18:1) | endoplasmic reticulum membrane | - | RHTO_01945 | -
PE (1-18:0, 2-18:1) diacylglycerol (1-18:0, 2-18:3) acyltransferase, ER membrane | diglyceride (1-18:0, 2-18:3) + phosphatidylethanolamine (1-18:0, 2-18:1) ⇌ triglyceride (1-18:0, 2-18:3, 3-18:0) + 1-acylglycerophosphoethanolamine (18:1) | endoplasmic reticulum membrane | - | RHTO_01945 | -
PE (1-18:0, 2-18:2) diacylglycerol (1-18:0, 2-18:3) acyltransferase, ER membrane | diglyceride (1-18:0, 2-18:3) + phosphatidylethanolamine (1-18:0, 2-18:2) ⇌ triglyceride (1-18:0, 2-18:3, 3-18:0) + 1-acylglycerophosphoethanolamine (18:2) | endoplasmic reticulum membrane | - | RHTO_01945 | -
PE (1-18:0, 2-18:3) diacylglycerol (1-18:0, 2-18:3) acyltransferase, ER membrane | diglyceride (1-18:0, 2-18:3) + phosphatidylethanolamine (1-18:0, 2-18:3) ⇌ triglyceride (1-18:0, 2-18:3, 3-18:0) + 1-acylglycerophosphoethanolamine (18:3) | endoplasmic reticulum membrane | - | RHTO_01945 | -
PC (1-18:0, 2-18:2) diacylglycerol (1-18:0, 2-18:3) acyltransferase, ER membrane | diglyceride (1-18:0, 2-18:3) + phosphatidylcholine (1-18:0, 2-18:2) ⇌ triglyceride (1-18:0, 2-18:3, 3-18:0) + 1-acylglycerophosphocholine (18:2) | endoplasmic reticulum membrane | - | RHTO_01945 | -
PC (1-18:0, 2-18:3) diacylglycerol (1-18:0, 2-18:3) acyltransferase, ER membrane | diglyceride (1-18:0, 2-18:3) + phosphatidylcholine (1-18:0, 2-18:3) ⇌ triglyceride (1-18:0, 2-18:3, 3-18:0) + 1-acylglycerophosphocholine (18:3) | endoplasmic reticulum membrane | - | RHTO_01945 | -
PC (1-18:0, 2-18:3) diacylglycerol (1-18:3, 2-18:3) acyltransferase, ER membrane | diglyceride (1-18:3, 2-18:3) + phosphatidylcholine (1-18:0, 2-18:3) ⇌ triglyceride (1-18:3, 2-18:3, 3-18:0) + 1-acylglycerophosphocholine (18:3) | endoplasmic reticulum membrane | - | RHTO_01945 | -
PE (1-18:0, 2-18:1) diacylglycerol (1-18:3, 2-18:3) acyltransferase, ER membrane | diglyceride (1-18:3, 2-18:3) + phosphatidylethanolamine (1-18:0, 2-18:1) ⇌ triglyceride (1-18:3, 2-18:3, 3-18:0) + 1-acylglycerophosphoethanolamine (18:1) | endoplasmic reticulum membrane | - | RHTO_01945 | -
PE (1-18:0, 2-18:2) diacylglycerol (1-18:3, 2-18:3) acyltransferase, ER membrane | diglyceride (1-18:3, 2-18:3) + phosphatidylethanolamine (1-18:0, 2-18:2) ⇌ triglyceride (1-18:3, 2-18:3, 3-18:0) + 1-acylglycerophosphoethanolamine (18:2) | endoplasmic reticulum membrane | - | RHTO_01945 | -
PE (1-18:0, 2-18:3) diacylglycerol (1-18:3, 2-18:3) acyltransferase, ER membrane | diglyceride (1-18:3, 2-18:3) + phosphatidylethanolamine (1-18:0, 2-18:3) ⇌ triglyceride (1-18:3, 2-18:3, 3-18:0) + 1-acylglycerophosphoethanolamine (18:3) | endoplasmic reticulum membrane | - | RHTO_01945 | -
PC (1-18:0, 2-18:1) diacylglycerol (1-18:3, 2-18:3) acyltransferase, ER membrane | diglyceride (1-18:3, 2-18:3) + phosphatidylcholine (1-18:0, 2-18:1) ⇌ triglyceride (1-18:3, 2-18:3, 3-18:0) + 1-acylglycerophosphocholine (18:1) | endoplasmic reticulum membrane | - | RHTO_01945 | -
PC (1-18:0, 2-18:2) diacylglycerol (1-18:3, 2-18:3) acyltransferase, ER membrane | diglyceride (1-18:3, 2-18:3) + phosphatidylcholine (1-18:0, 2-18:2) ⇌ triglyceride (1-18:3, 2-18:3, 3-18:0) + 1-acylglycerophosphocholine (18:2) | endoplasmic reticulum membrane | - | RHTO_01945 | -
PC (1-18:2, 2-18:2) diacylglycerol (1-18:3, 2-18:2) acyltransferase, ER membrane | diglyceride (1-18:3, 2-18:2) + phosphatidylcholine (1-18:2, 2-18:2) ⇌ triglyceride (1-18:3, 2-18:2, 3-18:2) + 1-acylglycerophosphocholine (18:2) | endoplasmic reticulum membrane | - | RHTO_01945 | -
PE (1-18:2, 2-18:1) diacylglycerol (1-18:3, 2-18:2) acyltransferase, ER membrane | diglyceride (1-18:3, 2-18:2) + phosphatidylethanolamine (1-18:2, 2-18:1) ⇌ triglyceride (1-18:3, 2-18:2, 3-18:2) + 1-acylglycerophosphoethanolamine (18:1) | endoplasmic reticulum membrane | - | RHTO_01945 | -
PE (1-18:2, 2-18:2) diacylglycerol (1-18:3, 2-18:2) acyltransferase, ER membrane | diglyceride (1-18:3, 2-18:2) + phosphatidylethanolamine (1-18:2, 2-18:2) ⇌ triglyceride (1-18:3, 2-18:2, 3-18:2) + 1-acylglycerophosphoethanolamine (18:2) | endoplasmic reticulum membrane | - | RHTO_01945 | -
PC (1-18:2, 2-18:1) diacylglycerol (1-18:3, 2-18:2) acyltransferase, ER membrane | diglyceride (1-18:3, 2-18:2) + phosphatidylcholine (1-18:2, 2-18:1) ⇌ triglyceride (1-18:3, 2-18:2, 3-18:2) + 1-acylglycerophosphocholine (18:1) | endoplasmic reticulum membrane | - | RHTO_01945 | -
PC (1-18:1, 2-18:1) diacylglycerol (1-18:2, 2-18:1) acyltransferase, ER membrane | diglyceride (1-18:2, 2-18:1) + phosphatidylcholine (1-18:1, 2-18:1) ⇌ triglyceride (1-18:2, 2-18:1, 3-18:1) + 1-acylglycerophosphocholine (18:1) | endoplasmic reticulum membrane | - | RHTO_01945 | -
PE (1-18:1, 2-18:1) diacylglycerol (1-18:2, 2-18:1) acyltransferase, ER membrane | diglyceride (1-18:2, 2-18:1) + phosphatidylethanolamine (1-18:1, 2-18:1) ⇌ triglyceride (1-18:2, 2-18:1, 3-18:1) + 1-acylglycerophosphoethanolamine (18:1) | endoplasmic reticulum membrane | - | RHTO_01945 | -
PE (1-18:1, 2-18:1) diacylglycerol (1-18:3, 2-18:1) acyltransferase, ER membrane | diglyceride (1-18:3, 2-18:1) + phosphatidylethanolamine (1-18:1, 2-18:1) ⇌ triglyceride (1-18:3, 2-18:1, 3-18:1) + 1-acylglycerophosphoethanolamine (18:1) | endoplasmic reticulum membrane | - | RHTO_01945 | -
PC (1-18:1, 2-18:1) diacylglycerol (1-18:3, 2-18:1) acyltransferase, ER membrane | diglyceride (1-18:3, 2-18:1) + phosphatidylcholine (1-18:1, 2-18:1) ⇌ triglyceride (1-18:3, 2-18:1, 3-18:1) + 1-acylglycerophosphocholine (18:1) | endoplasmic reticulum membrane | - | RHTO_01945 | -
PC (1-18:1, 2-18:1) diacylglycerol (1-18:2, 2-18:2) acyltransferase, ER membrane | diglyceride (1-18:2, 2-18:2) + phosphatidylcholine (1-18:1, 2-18:1) ⇌ triglyceride (1-18:2, 2-18:2, 3-18:1) + 1-acylglycerophosphocholine (18:1) | endoplasmic reticulum membrane | - | RHTO_01945 | -
PE (1-18:1, 2-18:1) diacylglycerol (1-18:2, 2-18:2) acyltransferase, ER membrane | diglyceride (1-18:2, 2-18:2) + phosphatidylethanolamine (1-18:1, 2-18:1) ⇌ triglyceride (1-18:2, 2-18:2, 3-18:1) + 1-acylglycerophosphoethanolamine (18:1) | endoplasmic reticulum membrane | - | RHTO_01945 | -
PE (1-18:1, 2-18:1) diacylglycerol (1-18:3, 2-18:2) acyltransferase, ER membrane | diglyceride (1-18:3, 2-18:2) + phosphatidylethanolamine (1-18:1, 2-18:1) ⇌ triglyceride (1-18:3, 2-18:2, 3-18:1) + 1-acylglycerophosphoethanolamine (18:1) | endoplasmic reticulum membrane | - | RHTO_01945 | -
PC (1-18:1, 2-18:1) diacylglycerol (1-18:3, 2-18:2) acyltransferase, ER membrane | diglyceride (1-18:3, 2-18:2) + phosphatidylcholine (1-18:1, 2-18:1) ⇌ triglyceride (1-18:3, 2-18:2, 3-18:1) + 1-acylglycerophosphocholine (18:1) | endoplasmic reticulum membrane | - | RHTO_01945 | -
PC (1-18:1, 2-18:1) diacylglycerol (1-18:3, 2-18:3) acyltransferase, ER membrane | diglyceride (1-18:3, 2-18:3) + phosphatidylcholine (1-18:1, 2-18:1) ⇌ triglyceride (1-18:3, 2-18:3, 3-18:1) + 1-acylglycerophosphocholine (18:1) | endoplasmic reticulum membrane | - | RHTO_01945 | -
PE (1-18:1, 2-18:1) diacylglycerol (1-18:3, 2-18:3) acyltransferase, ER membrane | diglyceride (1-18:3, 2-18:3) + phosphatidylethanolamine (1-18:1, 2-18:1) ⇌ triglyceride (1-18:3, 2-18:3, 3-18:1) + 1-acylglycerophosphoethanolamine (18:1) | endoplasmic reticulum membrane | - | RHTO_01945 | -
PE (1-18:2, 2-18:1) diacylglycerol (1-18:3, 2-18:3) acyltransferase, ER membrane | diglyceride (1-18:3, 2-18:3) + phosphatidylethanolamine (1-18:2, 2-18:1) ⇌ triglyceride (1-18:3, 2-18:3, 3-18:2) + 1-acylglycerophosphoethanolamine (18:1) | endoplasmic reticulum membrane | - | RHTO_01945 | -
PE (1-18:2, 2-18:2) diacylglycerol (1-18:3, 2-18:3) acyltransferase, ER membrane | diglyceride (1-18:3, 2-18:3) + phosphatidylethanolamine (1-18:2, 2-18:2) ⇌ triglyceride (1-18:3, 2-18:3, 3-18:2) + 1-acylglycerophosphoethanolamine (18:2) | endoplasmic reticulum membrane | - | RHTO_01945 | -
PC (1-18:2, 2-18:1) diacylglycerol (1-18:3, 2-18:3) acyltransferase, ER membrane | diglyceride (1-18:3, 2-18:3) + phosphatidylcholine (1-18:2, 2-18:1) ⇌ triglyceride (1-18:3, 2-18:3, 3-18:2) + 1-acylglycerophosphocholine (18:1) | endoplasmic reticulum membrane | - | RHTO_01945 | -
PC (1-18:2, 2-18:2) diacylglycerol (1-18:3, 2-18:3) acyltransferase, ER membrane | diglyceride (1-18:3, 2-18:3) + phosphatidylcholine (1-18:2, 2-18:2) ⇌ triglyceride (1-18:3, 2-18:3, 3-18:2) + 1-acylglycerophosphocholine (18:2) | endoplasmic reticulum membrane | - | RHTO_01945 | -
PC (1-18:3, 2-18:2) diacylglycerol (1-18:3, 2-18:3) acyltransferase, ER membrane | diglyceride (1-18:3, 2-18:3) + phosphatidylcholine (1-18:3, 2-18:2) ⇌ triglyceride (1-18:3, 2-18:3, 3-18:3) + 1-acylglycerophosphocholine (18:2) | endoplasmic reticulum membrane | - | RHTO_01945 | -
PE (1-18:3, 2-18:1) diacylglycerol (1-18:3, 2-18:3) acyltransferase, ER membrane | diglyceride (1-18:3, 2-18:3) + phosphatidylethanolamine (1-18:3, 2-18:1) ⇌ triglyceride (1-18:3, 2-18:3, 3-18:3) + 1-acylglycerophosphoethanolamine (18:1) | endoplasmic reticulum membrane | - | RHTO_01945 | -
PE (1-18:3, 2-18:2) diacylglycerol (1-18:3, 2-18:3) acyltransferase, ER membrane | diglyceride (1-18:3, 2-18:3) + phosphatidylethanolamine (1-18:3, 2-18:2) ⇌ triglyceride (1-18:3, 2-18:3, 3-18:3) + 1-acylglycerophosphoethanolamine (18:2) | endoplasmic reticulum membrane | - | RHTO_01945 | -
PE (1-18:3, 2-18:3) diacylglycerol (1-18:3, 2-18:3) acyltransferase, ER membrane | diglyceride (1-18:3, 2-18:3) + phosphatidylethanolamine (1-18:3, 2-18:3) ⇌ triglyceride (1-18:3, 2-18:3, 3-18:3) + 1-acylglycerophosphoethanolamine (18:3) | endoplasmic reticulum membrane | - | RHTO_01945 | -
PC (1-18:3, 2-18:1) diacylglycerol (1-18:3, 2-18:3) acyltransferase, ER membrane | diglyceride (1-18:3, 2-18:3) + phosphatidylcholine (1-18:3, 2-18:1) ⇌ triglyceride (1-18:3, 2-18:3, 3-18:3) + 1-acylglycerophosphocholine (18:1) | endoplasmic reticulum membrane | - | RHTO_01945 | -
PC (1-18:3, 2-18:3) diacylglycerol (1-18:3, 2-18:3) acyltransferase, ER membrane | diglyceride (1-18:3, 2-18:3) + phosphatidylcholine (1-18:3, 2-18:3) ⇌ triglyceride (1-18:3, 2-18:3, 3-18:3) + 1-acylglycerophosphocholine (18:3) | endoplasmic reticulum membrane | - | RHTO_01945 | -
LPC phospholipase B (18:3), ER membrane | 1-acylglycerophosphocholine (18:3) + H2O → linolenate + H+ + sn-glycero-3-phosphocholine | endoplasmic reticulum membrane | - | RHTO_01001 | -
fatty-acid--CoA ligase (linolenoyl-CoA), ER membrane | linolenate + coenzyme A + ATP → linolenoyl-CoA + AMP + diphosphate | endoplasmic reticulum membrane | - | RHTO_00058 or RHTO_04350 | -
glycerol-3-phosphate acyltransferase (18:3), ER membrane | linolenoyl-CoA + glycerol 3-phosphate → 1-acyl-sn-glycerol 3-phosphate (18:3) + coenzyme A | endoplasmic reticulum membrane | - | RHTO_03058 | -
1-acyl-sn-glycerol-3-phosphate acyltransferase (1-18:3, 2-18:1), ER membrane | 1-acyl-sn-glycerol 3-phosphate (18:3) + oleoyl-CoA → phosphatidate (1-18:3, 2-18:1) + coenzyme A | endoplasmic reticulum membrane | - | RHTO_06718 | -
CDP-diacylglycerol syntase (1-18:3, 2-18:1), ER membrane | phosphatidate (1-18:3, 2-18:1) + H+ + CTP ⇌ CDP-diacylglycerol (1-18:3, 2-18:1, 3-16:0) + diphosphate | endoplasmic reticulum membrane | - | RHTO_01718 | -
CDP-diacylglycerol syntase (1-18:3, 2-18:1), ER membrane | phosphatidate (1-18:3, 2-18:1) + H+ + CTP ⇌ CDP-diacylglycerol (1-18:3, 2-18:1, 3-18:0) + diphosphate | endoplasmic reticulum membrane | - | RHTO_01718 | -
CDP-diacylglycerol syntase (1-18:3, 2-18:1), ER membrane | phosphatidate (1-18:3, 2-18:1) + H+ + CTP ⇌ CDP-diacylglycerol (1-18:3, 2-18:1, 3-18:1) + diphosphate | endoplasmic reticulum membrane | - | RHTO_01718 | -
phosphatidate (1-18:3, 2-18:1) transport, ER membrane-mitochondrial membrane | phosphatidate (1-18:3, 2-18:1) [endoplasmic reticulum membrane] ⇌ phosphatidate (1-18:3, 2-18:1) [mitochondrial membrane] | several | - | - | -
phosphatidate (1-18:3, 2-18:1) transport, ER membrane-Golgi membrane | phosphatidate (1-18:3, 2-18:1) [endoplasmic reticulum membrane] ⇌ phosphatidate (1-18:3, 2-18:1) [Golgi membrane] | several | - | - | -
phosphatidate (1-18:3, 2-18:1) transport, ER membrane-vacuolar membrane | phosphatidate (1-18:3, 2-18:1) [endoplasmic reticulum membrane] ⇌ phosphatidate (1-18:3, 2-18:1) [vacuolar membrane] | several | - | - | -
PA phosphatase (1-18:3, 2-18:1), vacuolar membrane | phosphatidate (1-18:3, 2-18:1) + H2O → diglyceride (1-18:3, 2-18:1) + phosphate | vacuolar membrane | - | RHTO_06122 | -
phosphatidate (1-18:3, 2-18:1) transport, cell envelope-ER membrane | phosphatidate (1-18:3, 2-18:1) [cell envelope] ⇌ phosphatidate (1-18:3, 2-18:1) [endoplasmic reticulum membrane] | several | - | - | -
1-acyl-sn-glycerol-3-phosphate acyltransferase (1-18:3, 2-18:2), ER membrane | linoleoyl-CoA + 1-acyl-sn-glycerol 3-phosphate (18:3) → phosphatidate (1-18:3, 2-18:2) + coenzyme A | endoplasmic reticulum membrane | - | RHTO_06718 | -
PA phosphatase (1-18:3, 2-18:2), ER membrane | phosphatidate (1-18:3, 2-18:2) + H2O → diglyceride (1-18:3, 2-18:2) + phosphate | endoplasmic reticulum membrane | - | RHTO_04894 | -
diacylglycerol acyltransferase (1-18:3, 2-18:2, 3-16:0), ER membrane | diglyceride (1-18:3, 2-18:2) + palmitoyl-CoA → triglyceride (1-18:3, 2-18:2, 3-16:0) + coenzyme A | endoplasmic reticulum membrane | - | RHTO_00726 or RHTO_01962 | -
diacylglycerol acyltransferase (1-18:3, 2-18:2, 3-18:0), ER membrane | diglyceride (1-18:3, 2-18:2) + stearoyl-CoA → triglyceride (1-18:3, 2-18:2, 3-18:0) + coenzyme A | endoplasmic reticulum membrane | - | RHTO_00726 or RHTO_01962 | -
diacylglycerol acyltransferase (1-18:3, 2-18:2, 3-18:1), ER membrane | diglyceride (1-18:3, 2-18:2) + oleoyl-CoA → triglyceride (1-18:3, 2-18:2, 3-18:1) + coenzyme A | endoplasmic reticulum membrane | - | RHTO_00726 or RHTO_01962 | -
diacylglycerol acyltransferase (1-18:3, 2-18:2, 3-18:2), ER membrane | linoleoyl-CoA + diglyceride (1-18:3, 2-18:2) → triglyceride (1-18:3, 2-18:2, 3-18:2) + coenzyme A | endoplasmic reticulum membrane | - | RHTO_00726 or RHTO_01962 | -
DAG kinase (1-18:3, 2-18:2), ER membrane | diglyceride (1-18:3, 2-18:2) + CTP → phosphatidate (1-18:3, 2-18:2) + H+ + CDP | endoplasmic reticulum membrane | - | RHTO_06970 | -
CDP-diacylglycerol syntase (1-18:3, 2-18:2), ER membrane | phosphatidate (1-18:3, 2-18:2) + H+ + CTP ⇌ CDP-diacylglycerol (1-18:3, 2-18:2, 3-16:0) + diphosphate | endoplasmic reticulum membrane | - | RHTO_01718 | -
CDP-diacylglycerol syntase (1-18:3, 2-18:2), ER membrane | phosphatidate (1-18:3, 2-18:2) + H+ + CTP ⇌ CDP-diacylglycerol (1-18:3, 2-18:2, 3-18:0) + diphosphate | endoplasmic reticulum membrane | - | RHTO_01718 | -
CDP-diacylglycerol syntase (1-18:3, 2-18:2), ER membrane | phosphatidate (1-18:3, 2-18:2) + H+ + CTP ⇌ CDP-diacylglycerol (1-18:3, 2-18:2, 3-18:1) + diphosphate | endoplasmic reticulum membrane | - | RHTO_01718 | -
CDP-diacylglycerol syntase (1-18:3, 2-18:2), ER membrane | phosphatidate (1-18:3, 2-18:2) + H+ + CTP ⇌ CDP-diacylglycerol (1-18:3, 2-18:2, 3-18:2) + diphosphate | endoplasmic reticulum membrane | - | RHTO_01718 | -
phosphatidate (1-18:3, 2-18:2) transport, lipid particle-ER membrane | phosphatidate (1-18:3, 2-18:2) [lipid particle] ⇌ phosphatidate (1-18:3, 2-18:2) [endoplasmic reticulum membrane] | several | - | - | -
phosphatidate (1-18:3, 2-18:2) transport, ER membrane-mitochondrial membrane | phosphatidate (1-18:3, 2-18:2) [endoplasmic reticulum membrane] ⇌ phosphatidate (1-18:3, 2-18:2) [mitochondrial membrane] | several | - | - | -
phosphatidate (1-18:3, 2-18:2) transport, ER membrane-Golgi membrane | phosphatidate (1-18:3, 2-18:2) [endoplasmic reticulum membrane] ⇌ phosphatidate (1-18:3, 2-18:2) [Golgi membrane] | several | - | - | -
phosphatidate (1-18:3, 2-18:2) transport, ER membrane-vacuolar membrane | phosphatidate (1-18:3, 2-18:2) [endoplasmic reticulum membrane] ⇌ phosphatidate (1-18:3, 2-18:2) [vacuolar membrane] | several | - | - | -
PA phosphatase (1-18:3, 2-18:2), vacuolar membrane | phosphatidate (1-18:3, 2-18:2) + H2O → diglyceride (1-18:3, 2-18:2) + phosphate | vacuolar membrane | - | RHTO_06122 | -
phosphatidate (1-18:3, 2-18:2) transport, cell envelope-ER membrane | phosphatidate (1-18:3, 2-18:2) [cell envelope] ⇌ phosphatidate (1-18:3, 2-18:2) [endoplasmic reticulum membrane] | several | - | - | -